Organism: Tarenaya hassleriana
Source: MapMan bin assignment (PLAZA 5.0)

Component COX5b (4):
THA.LOC104810502, THA.LOC104813568, THA.LOC104816054, THA.LOC104818040

Component COX5c (4):
THA.LOC104800344, THA.LOC104827668, THA.LOC104805381, THA.LOC109116197

Component COX6a (3):
THA.LOC104804193, THA.LOC104807646, THA.LOC104824932

Component COX6b (4):
THA.LOC104809722, THA.LOC104810651, THA.LOC104813535, THA.LOC104817816

MapMan bin: Cellular respiration > oxidative phosphorylation > cytochrome c oxidase complex > core components
Identifier: 2.4.5.1
Parent bin: Cellular respiration > oxidative phosphorylation > cytochrome c oxidase complex
Child terms with annotated genes: Cellular respiration > oxidative phosphorylation > cytochrome c oxidase complex > core components > component COX5b (4); Cellular respiration > oxidative phosphorylation > cytochrome c oxidase complex > core components > component COX5c (4); Cellular respiration > oxidative phosphorylation > cytochrome c oxidase complex > core components > component COX6a (3); Cellular respiration > oxidative phosphorylation > cytochrome c oxidase complex > core components > component COX6b (4)
